MapMan bin: Enzyme classification > EC_1 oxidoreductases > EC_1.2 oxidoreductase acting on aldehyde or oxo group of donor
Species: Secale cereale
Database: MapMan bin assignment (PLAZA 5.0)
Identifier: 50.1.2
Parent bin: Enzyme classification > EC_1 oxidoreductases

Genes assigned to this bin (8):
GWHGASIY025218, GWHGASIY009679, GWHGASIY019131, GWHGASIY009678, GWHGASIY032356, GWHGASIY032327, GWHGASIY010202, GWHGASIY010004
